# Carubv10025253m.g targets

Organism: Capsella rubella
Source: PlantRegMap
Method: promoter motif matches that lie in conserved elements or pass the FunTFBS conservation filter

Targets with a functional binding site (FunTFBS) (55):
Carubv10014785m.g, Carubv10014457m.g, Carubv10014085m.g, Carubv10019137m.g, Carubv10000739m.g, Carubv10007755m.g, Carubv10000237m.g, Carubv10016512m.g, Carubv10011746m.g, Carubv10008720m.g, Carubv10019440m.g, Carubv10018531m.g, Carubv10013719m.g, Carubv10008640m.g, Carubv10016731m.g, Carubv10020033m.g, Carubv10005202m.g, Carubv10003057m.g, Carubv10018596m.g, Carubv10010681m.g, Carubv10026312m.g, Carubv10001585m.g, Carubv10016664m.g, Carubv10011790m.g, Carubv10008663m.g,
Carubv10013262m.g, Carubv10004122m.g, Carubv10025424m.g, Carubv10005191m.g, Carubv10022709m.g, Carubv10002441m.g, Carubv10007708m.g, Carubv10015330m.g, Carubv10019513m.g, Carubv10009904m.g, Carubv10012759m.g, Carubv10010477m.g, Carubv10006820m.g, Carubv10006668m.g, Carubv10006195m.g, Carubv10008152m.g, Carubv10023220m.g, Carubv10011302m.g, Carubv10013456m.g, Carubv10007715m.g, Carubv10018438m.g, Carubv10013383m.g, Carubv10012351m.g, Carubv10019533m.g, Carubv10013780m.g,
Carubv10020728m.g, Carubv10023959m.g, Carubv10009873m.g, Carubv10007281m.g, Carubv10005862m.g

Targets with a motif in a conserved element (483):
Carubv10013815m.g, Carubv10025654m.g, Carubv10021490m.g, Carubv10020646m.g, Carubv10000720m.g, Carubv10009999m.g, Carubv10005210m.g, Carubv10002752m.g, Carubv10000120m.g, Carubv10018670m.g, Carubv10024001m.g, Carubv10025452m.g, Carubv10009124m.g, Carubv10026220m.g, Carubv10023737m.g, Carubv10026130m.g, Carubv10017947m.g, Carubv10021923m.g, Carubv10026798m.g, Carubv10000879m.g, Carubv10023588m.g, Carubv10012982m.g, Carubv10005463m.g, Carubv10027700m.g, Carubv10003876m.g,
Carubv10010412m.g, Carubv10012627m.g, Carubv10011875m.g, Carubv10026100m.g, Carubv10014115m.g, Carubv10014494m.g, Carubv10012587m.g, Carubv10003162m.g, Carubv10009826m.g, Carubv10015224m.g, Carubv10025350m.g, Carubv10012377m.g, Carubv10000170m.g, Carubv10015721m.g, Carubv10020987m.g, Carubv10001621m.g, Carubv10005455m.g, Carubv10018295m.g, Carubv10023771m.g, Carubv10025173m.g, Carubv10021031m.g, Carubv10019195m.g, Carubv10022661m.g, Carubv10007097m.g, Carubv10014148m.g,
Carubv10003499m.g, Carubv10001802m.g, Carubv10028077m.g, Carubv10012761m.g, Carubv10013376m.g, Carubv10011056m.g, Carubv10004502m.g, Carubv10026978m.g, Carubv10008888m.g, Carubv10002863m.g, Carubv10024491m.g, Carubv10014007m.g, Carubv10004873m.g, Carubv10022168m.g, Carubv10028458m.g, Carubv10001383m.g, Carubv10018180m.g, Carubv10010178m.g, Carubv10014646m.g, Carubv10015176m.g, Carubv10008088m.g, Carubv10003556m.g, Carubv10008781m.g, Carubv10001726m.g, Carubv10028249m.g,
Carubv10025579m.g, Carubv10018630m.g, Carubv10012757m.g, Carubv10028318m.g, Carubv10001174m.g, Carubv10021633m.g, Carubv10005883m.g, Carubv10011435m.g, Carubv10027870m.g, Carubv10003383m.g, Carubv10017659m.g, Carubv10017890m.g, Carubv10021938m.g, Carubv10024107m.g, Carubv10022653m.g, Carubv10023299m.g, Carubv10002282m.g, Carubv10010850m.g, Carubv10018034m.g, Carubv10024140m.g, Carubv10003475m.g, Carubv10007502m.g, Carubv10007610m.g, Carubv10011205m.g, Carubv10014308m.g,
Carubv10025539m.g, Carubv10015392m.g, Carubv10023703m.g, Carubv10009217m.g, Carubv10005052m.g, Carubv10002239m.g, Carubv10022801m.g, Carubv10018936m.g, Carubv10026370m.g, Carubv10018036m.g, Carubv10009327m.g, Carubv10000181m.g, Carubv10021435m.g, Carubv10016951m.g, Carubv10001875m.g, Carubv10013340m.g, Carubv10015559m.g, Carubv10009453m.g, Carubv10006074m.g, Carubv10014258m.g, Carubv10004089m.g, Carubv10005841m.g, Carubv10007625m.g, Carubv10018949m.g, Carubv10023554m.g,
Carubv10016682m.g, Carubv10010589m.g, Carubv10022685m.g, Carubv10021648m.g, Carubv10011044m.g, Carubv10018618m.g, Carubv10011460m.g, Carubv10020105m.g, Carubv10019578m.g, Carubv10016474m.g, Carubv10023429m.g, Carubv10008285m.g, Carubv10002828m.g, Carubv10024707m.g, Carubv10019135m.g, Carubv10012793m.g, Carubv10004008m.g, Carubv10006949m.g, Carubv10005539m.g, Carubv10004007m.g, Carubv10003721m.g, Carubv10028265m.g, Carubv10004232m.g, Carubv10025220m.g, Carubv10010300m.g,
Carubv10025575m.g, Carubv10020891m.g, Carubv10006426m.g, Carubv10014943m.g, Carubv10011035m.g, Carubv10009515m.g, Carubv10022955m.g, Carubv10014320m.g, Carubv10014090m.g, Carubv10021727m.g, Carubv10024041m.g, Carubv10021643m.g, Carubv10028453m.g, Carubv10027252m.g, Carubv10016228m.g, Carubv10026763m.g, Carubv10014023m.g, Carubv10012836m.g, Carubv10022050m.g, Carubv10026808m.g, Carubv10008080m.g, Carubv10028457m.g, Carubv10001638m.g, Carubv10019169m.g, Carubv10024971m.g,
Carubv10011372m.g, Carubv10020534m.g, Carubv10002139m.g, Carubv10010994m.g, Carubv10026509m.g, Carubv10010221m.g, Carubv10023918m.g, Carubv10003670m.g, Carubv10027310m.g, Carubv10028571m.g, Carubv10003404m.g, Carubv10021823m.g, Carubv10020202m.g, Carubv10005706m.g, Carubv10020528m.g, Carubv10011121m.g, Carubv10006960m.g, Carubv10002232m.g, Carubv10017720m.g, Carubv10025602m.g, Carubv10027633m.g, Carubv10013848m.g, Carubv10025581m.g, Carubv10021692m.g, Carubv10014477m.g,
Carubv10010081m.g, Carubv10020588m.g, Carubv10004830m.g, Carubv10004100m.g, Carubv10002620m.g, Carubv10019038m.g, Carubv10011327m.g, Carubv10026096m.g, Carubv10012427m.g, Carubv10027609m.g, Carubv10019332m.g, Carubv10002260m.g, Carubv10027565m.g, Carubv10016013m.g, Carubv10027759m.g, Carubv10023206m.g, Carubv10023691m.g, Carubv10011869m.g, Carubv10000854m.g, Carubv10002162m.g, Carubv10024442m.g, Carubv10016067m.g, Carubv10026463m.g, Carubv10010232m.g, Carubv10016072m.g,
Carubv10027511m.g, Carubv10008556m.g, Carubv10021392m.g, Carubv10007173m.g, Carubv10006853m.g, Carubv10027219m.g, Carubv10016818m.g, Carubv10025932m.g, Carubv10006739m.g, Carubv10023265m.g, Carubv10009940m.g, Carubv10008247m.g, Carubv10008264m.g, Carubv10004943m.g, Carubv10001715m.g, Carubv10020830m.g, Carubv10026272m.g, Carubv10014923m.g, Carubv10017433m.g, Carubv10025866m.g, Carubv10028613m.g, Carubv10008660m.g, Carubv10025530m.g, Carubv10025425m.g, Carubv10027081m.g,
Carubv10002735m.g, Carubv10012758m.g, Carubv10021690m.g, Carubv10006639m.g, Carubv10001976m.g, Carubv10003267m.g, Carubv10021841m.g, Carubv10025282m.g, Carubv10012007m.g, Carubv10003128m.g, Carubv10001794m.g, Carubv10013231m.g, Carubv10008136m.g, Carubv10000940m.g, Carubv10012753m.g, Carubv10012520m.g, Carubv10017082m.g, Carubv10003195m.g, Carubv10012140m.g, Carubv10021264m.g, Carubv10021460m.g, Carubv10013834m.g, Carubv10009825m.g, Carubv10003213m.g, Carubv10015700m.g,
Carubv10020409m.g, Carubv10016640m.g, Carubv10004990m.g, Carubv10017063m.g, Carubv10009341m.g, Carubv10028481m.g, Carubv10019401m.g, Carubv10010913m.g, Carubv10018887m.g, Carubv10004719m.g, Carubv10011535m.g, Carubv10015321m.g, Carubv10001762m.g, Carubv10026456m.g, Carubv10017136m.g, Carubv10027535m.g, Carubv10012755m.g, Carubv10025614m.g, Carubv10023978m.g, Carubv10011999m.g, Carubv10001771m.g, Carubv10015450m.g, Carubv10015102m.g, Carubv10018625m.g, Carubv10012765m.g,
Carubv10009231m.g, Carubv10025047m.g, Carubv10021238m.g, Carubv10004023m.g, Carubv10004006m.g, Carubv10026036m.g, Carubv10003173m.g, Carubv10010188m.g, Carubv10010647m.g, Carubv10007274m.g, Carubv10015574m.g, Carubv10006207m.g, Carubv10017620m.g, Carubv10000458m.g, Carubv10006625m.g, Carubv10016260m.g, Carubv10018200m.g, Carubv10001346m.g, Carubv10008222m.g, Carubv10014157m.g, Carubv10022279m.g, Carubv10027640m.g, Carubv10016806m.g, Carubv10004275m.g, Carubv10001175m.g,
Carubv10000716m.g, Carubv10018473m.g, Carubv10008238m.g, Carubv10013755m.g, Carubv10005980m.g, Carubv10004733m.g, Carubv10010016m.g, Carubv10020012m.g, Carubv10019364m.g, Carubv10000687m.g, Carubv10020656m.g, Carubv10025461m.g, Carubv10025050m.g, Carubv10003786m.g, Carubv10003608m.g, Carubv10003149m.g, Carubv10017109m.g, Carubv10026733m.g, Carubv10003546m.g, Carubv10004610m.g, Carubv10020673m.g, Carubv10013852m.g, Carubv10015998m.g, Carubv10024584m.g, Carubv10000560m.g,
Carubv10002793m.g, Carubv10019758m.g, Carubv10017946m.g, Carubv10016956m.g, Carubv10019587m.g, Carubv10016843m.g, Carubv10027942m.g, Carubv10007836m.g, Carubv10022246m.g, Carubv10009342m.g, Carubv10026302m.g, Carubv10014777m.g, Carubv10011860m.g, Carubv10005809m.g, Carubv10019371m.g, Carubv10019094m.g, Carubv10023125m.g, Carubv10017648m.g, Carubv10011423m.g, Carubv10006353m.g, Carubv10000341m.g, Carubv10023022m.g, Carubv10000633m.g, Carubv10003429m.g, Carubv10011417m.g,
Carubv10022827m.g, Carubv10025608m.g, Carubv10017542m.g, Carubv10020504m.g, Carubv10020655m.g, Carubv10018605m.g, Carubv10008914m.g, Carubv10012625m.g, Carubv10019935m.g, Carubv10025217m.g, Carubv10008376m.g, Carubv10014193m.g, Carubv10000335m.g, Carubv10022613m.g, Carubv10011125m.g, Carubv10004368m.g, Carubv10002020m.g, Carubv10011823m.g, Carubv10015848m.g, Carubv10024820m.g, Carubv10017033m.g, Carubv10024961m.g, Carubv10024754m.g, Carubv10010729m.g, Carubv10014928m.g,
Carubv10027848m.g, Carubv10024016m.g, Carubv10027800m.g, Carubv10012232m.g, Carubv10027703m.g, Carubv10005928m.g, Carubv10016059m.g, Carubv10008662m.g, Carubv10022083m.g, Carubv10004844m.g, Carubv10011870m.g, Carubv10025670m.g, Carubv10021321m.g, Carubv10021515m.g, Carubv10028313m.g, Carubv10011566m.g, Carubv10004127m.g, Carubv10016177m.g, Carubv10013329m.g, Carubv10010462m.g, Carubv10011359m.g, Carubv10018159m.g, Carubv10023965m.g, Carubv10000778m.g, Carubv10001366m.g,
Carubv10000876m.g, Carubv10015744m.g, Carubv10028649m.g, Carubv10021904m.g, Carubv10005959m.g, Carubv10015774m.g, Carubv10008507m.g, Carubv10028261m.g, Carubv10020945m.g, Carubv10005607m.g, Carubv10008568m.g, Carubv10025236m.g, Carubv10021476m.g, Carubv10026540m.g, Carubv10028172m.g, Carubv10001382m.g, Carubv10015199m.g, Carubv10025278m.g, Carubv10021987m.g, Carubv10012617m.g, Carubv10019795m.g, Carubv10022979m.g, Carubv10009480m.g, Carubv10028282m.g, Carubv10025161m.g,
Carubv10004196m.g, Carubv10011666m.g, Carubv10012760m.g, Carubv10008972m.g, Carubv10025841m.g, Carubv10024832m.g, Carubv10010366m.g, Carubv10006974m.g, Carubv10010331m.g, Carubv10019163m.g, Carubv10014628m.g, Carubv10026025m.g, Carubv10025778m.g, Carubv10004686m.g, Carubv10023426m.g, Carubv10017732m.g, Carubv10013674m.g, Carubv10019221m.g, Carubv10003943m.g, Carubv10025853m.g, Carubv10001831m.g, Carubv10023683m.g, Carubv10000209m.g, Carubv10028075m.g, Carubv10001313m.g,
Carubv10025189m.g, Carubv10012455m.g, Carubv10009016m.g, Carubv10016444m.g, Carubv10015843m.g, Carubv10010611m.g, Carubv10023524m.g, Carubv10006627m.g
